Fatty acid biosynthesis in Pseudonocardia hierapolitana

Class: Lipid metabolism. Proteins placed by automatic annotation (unreviewed entries).

Member: beta-ketoacyl-[acyl-carrier-protein] synthase III (EC 2.3.1.180). Genes: fabH (FHX44_11202, A0A561SHI7)
  malonyl-[ACP] + acetyl-CoA + H(+) = 3-oxobutanoyl-[ACP] + CO2 + CoA [RHEA:12080]
Other members. Genes: acpP (FHX44_11203, A0A561SHI9), FHX44_115641 (A0A561SXX4)
